Pathway: Viral carcinogenesis - Mus pahari (shrew mouse)
KEGG pathway mpah05203
Organism: Mus pahari (shrew mouse) (Eukaryotes > Animals > Mammals > Rodents)
Genes are placed on KEGG's reference pathway by orthology. The organism may not use every step.
Class: Human Diseases > Cancer: overview

There is a strong association between viruses and the development of human malignancies. We now know that at least six human viruses, Epstein-Barr virus (EBV), hepatitis B virus (HBV), hepatitis C virus (HCV), human papilloma virus (HPV), human T-cell lymphotropic virus (HTLV-1) and Kaposi's associated sarcoma virus (KSHV) contribute to 10-15% of the cancers worldwide. Via expression of many potent oncoproteins, these tumor viruses promote an aberrant cell-proliferation via modulating cellular cell-signaling pathways and escape from cellular defense system such as blocking apoptosis. Human tumor virus oncoproteins can also disrupt pathways that are necessary for the maintenance of the integrity of host cellular genome. Viruses that encode such activities can contribute to initiation as well as progression of human cancers.

[Interactions and regulation (reference wiring, genes placed by orthology)]
Key: -> activation, -| inhibition, => induced expression, =| repressed expression, --- binding, -+- dissociation, ..> indirect effect, -/- lost interaction, ... state change.
Mdm2 -| Tp53
Ep300/Crebbp -| Tp53
Psmc1 -| Rb1

[Genes]
Src (110317793): proto-oncogene tyrosine-protein kinase Src isoform X1 [K05704; EC 2.7.10.2]
110318967: GTPase HRas-like isoform X1 [K02833]
Hras (110319567): GTPase HRas [K02833]
110338480: GTPase HRas-like [K02833]
110333346: GTPase HRas-like [K02833]
Kras (110316221): GTPase KRas isoform X1 [K07827]
Nras (110320340): GTPase NRas [K07828]
Mapk1 (110329343): mitogen-activated protein kinase 1 isoform X1 [K04371; EC 2.7.11.24]
Mapk3 (110320020): mitogen-activated protein kinase 3 isoform X1 [K04371; EC 2.7.11.24]
Creb1 (110322391): cyclic AMP-responsive element-binding protein 1 isoform X1 [K05870]
Atf2 (110317821): cyclic AMP-dependent transcription factor ATF-2 isoform X1 [K04450]
Atf4 (110334651): cyclic AMP-dependent transcription factor ATF-4 [K04374]
Creb3l4 (110320678): cyclic AMP-responsive element-binding protein 3-like protein 4 isoform X1 [K09048]
Creb3l2 (110316152): cyclic AMP-responsive element-binding protein 3-like protein 2 [K09048]
Creb3l3 (110326077): cyclic AMP-responsive element-binding protein 3-like protein 3 [K09048]
Creb3 (110338975): cyclic AMP-responsive element-binding protein 3 [K09048]
Creb3l1 (110318364): cyclic AMP-responsive element-binding protein 3-like protein 1 [K09048]
Creb5 (110315994): cyclic AMP-responsive element-binding protein 5 isoform X1 [K09047]
Atf6b (110335526): cyclic AMP-dependent transcription factor ATF-6 beta isoform X1 [K09049]
Ddb1 (110332039): DNA damage-binding protein 1 [K10610]
Ywhab (110318313): 14-3-3 protein beta/alpha [K16197]
110313584: LOW QUALITY PROTEIN: 14-3-3 protein zeta/delta-like [K16197]
Ywhaq (110324236): LOW QUALITY PROTEIN: 14-3-3 protein theta [K16197]
Ywhae (110331575): 14-3-3 protein epsilon [K06630]
Ywhag (110312793): 14-3-3 protein gamma [K16198]
Ywhah (110330275): 14-3-3 protein eta [K16198]
Jak1 (110322912): tyrosine-protein kinase JAK1 [K11217; EC 2.7.10.2]
Stat3 (110332765): signal transducer and activator of transcription 3 isoform X1 [K04692]
110331871: LOW QUALITY PROTEIN: signal transducer and activator of transcription 5A-like [K11223]
Stat5b (110331105): signal transducer and activator of transcription 5B isoform X1 [K11224]
Casp3 (110336608): caspase-3 [K02187; EC 3.4.22.56]
Hpn (110330287): serine protease hepsin isoform X1 [K08665; EC 3.4.21.106]
Pik3cd (110323448): phosphatidylinositol 4,5-bisphosphate 3-kinase catalytic subunit delta isoform isoform X1 [K00922; EC 2.7.1.153]
Pik3ca (110319750): phosphatidylinositol 4,5-bisphosphate 3-kinase catalytic subunit alpha isoform isoform X1 [K00922; EC 2.7.1.153]
Pik3cb (110327251): phosphatidylinositol 4,5-bisphosphate 3-kinase catalytic subunit beta isoform isoform X1 [K00922; EC 2.7.1.153]
Pik3r1 (110328811): phosphatidylinositol 3-kinase regulatory subunit alpha isoform X1 [K02649]
Pik3r2 (110336420): phosphatidylinositol 3-kinase regulatory subunit beta [K02649]
Pik3r3 (110322865): phosphatidylinositol 3-kinase regulatory subunit gamma isoform X1 [K02649]
Rela (110317041): transcription factor p65 [K04735]
Rel (110330736): proto-oncogene c-Rel [K09254]
Nfkb2 (110317480): nuclear factor NF-kappa-B p100 subunit isoform X1 [K04469]
Nfkb1 (110319789): nuclear factor NF-kappa-B p105 subunit isoform X1 [K02580]
Tp53 (110331731): cellular tumor antigen p53 isoform X1 [K04451]
Ccne2 (110338930): G1/S-specific cyclin-E2 isoform X1 [K06626]
Ccne1 (110324083): G1/S-specific cyclin-E1 isoform X1 [K06626]
Cdk2 (110327130): cyclin-dependent kinase 2 isoform X1 [K02206; EC 2.7.11.22]
Egr2 (110326823): E3 SUMO-protein ligase EGR2 isoform X1 [K12496]
Egr3 (110325677): early growth response protein 3 isoform X1 [K12497]
Vdac3 (110336305): voltage-dependent anion-selective channel protein 3 isoform X1 [K15041]
Ltbr (110316473): tumor necrosis factor receptor superfamily member 3 isoform X1 [K03159]
110321855: nuclear autoantigen Sp-100-like isoform X1 [K15413]
Hnrnpk (110333964): heterogeneous nuclear ribonucleoprotein K isoform X1 [K12886]
Cdkn1a (110338236): cyclin-dependent kinase inhibitor 1 [K06625]
Ddx3x (110313843): ATP-dependent RNA helicase DDX3X isoform X1 [K11594; EC 5.6.2.7]
110322325: putative ATP-dependent RNA helicase Pl10 [K11594; EC 5.6.2.7]
Eif2ak2 (110335815): interferon-induced, double-stranded RNA-activated protein kinase [K16195; EC 2.7.11.1]
Prkaca (110337220): cAMP-dependent protein kinase catalytic subunit alpha isoform X1 [K04345; EC 2.7.11.11]
Prkacb (110320995): cAMP-dependent protein kinase catalytic subunit beta isoform X1 [K04345; EC 2.7.11.11]
110314173: histone H2B [K11252]
110320129: histone H2B [K11252]
110334001: histone H2B [K11252]
110333733: histone H2B [K11252]
110320079: histone H2B [K11252]
110328748: histone H2B [K11252]
110331317: histone H2B [K11252]
110331321: histone H2B [K11252]
110324239: histone H2B [K11252]
110333939: histone H2B [K11252]
110333940: histone H2B [K11252]
110333941: histone H2B [K11252]
110333942: histone H2B [K11252]
110334102: histone H2B [K11252]
110334106: histone H2B [K11252]
110334107: histone H2B [K11252]
110334108: histone H2B [K11252]
110333895: histone H4 [K11254]
110321041: histone H4 [K11254]
110333943: histone H4 [K11254]
110333944: histone H4 [K11254]
110334111: histone H4 [K11254]
110334112: histone H4 [K11254]
110334113: histone H4 [K11254]
110334228: histone H4 [K11254]
110334275: histone H4 [K11254]
Bax (110320030): apoptosis regulator BAX isoform X1 [K02159]
Grb2 (110331195): growth factor receptor-bound protein 2 isoform X1 [K04364]
Tradd (110337608): tumor necrosis factor receptor type 1-associated DEATH domain protein [K03171]
Cdk1 (110326492): cyclin-dependent kinase 1 isoform X1 [K02087; EC 2.7.11.22, 2.7.11.23]
Tbp (110338047): TATA-box-binding protein isoform X1 [K03120]
Tbpl2 (110319015): TATA box-binding protein-like protein 2 isoform X1 [K03120]
Tbpl1 (110338035): TATA box-binding protein-like protein 1 [K03120]
Usp7 (110329340): ubiquitin carboxyl-terminal hydrolase 7 isoform X1 [K11838; EC 3.4.19.12]
110314512: ubiquitin carboxyl-terminal hydrolase 7-like [K11838; EC 3.4.19.12]
Mdm2 (110326473): E3 ubiquitin-protein ligase Mdm2 isoform X1 [K06643; EC 2.3.2.27]
Rbpjl (110318094): recombining binding protein suppressor of hairless-like protein [K06053]
Rbpj (110330444): LOW QUALITY PROTEIN: recombining binding protein suppressor of hairless [K06053]
Snw1 (110324299): SNW domain-containing protein 1 [K06063]
Gtf2h1 (110318153): general transcription factor IIH subunit 1 isoform X1 [K03141]
Gtf2h2 (110328940): general transcription factor IIH subunit 2 [K03142]
Gtf2h3 (110312951): general transcription factor IIH subunit 3 [K03143]
Gtf2h4 (110335539): general transcription factor IIH subunit 4 [K03144]
Gtf2e1 (110329578): general transcription factor IIE subunit 1 [K03136]
Gtf2e2 (110336474): transcription initiation factor IIE subunit beta [K03137]
Snd1 (110316626): staphylococcal nuclease domain-containing protein 1 [K15979]
Ep300 (110334526): histone acetyltransferase p300 [K04498; EC 2.3.1.48]
Crebbp (110330048): CREB-binding protein isoform X1 [K04498; EC 2.3.1.48]
Gtf2b (110320153): transcription initiation factor IIB [K03124]
Ccnd1 (110322378): G1/S-specific cyclin-D1 [K04503]
Ccnd2 (110315929): G1/S-specific cyclin-D2 [K10151]
Ccnd3 (110335402): G1/S-specific cyclin-D3 isoform X1 [K10152]
Cdk6 (110316496): cyclin-dependent kinase 6 [K02091; EC 2.7.11.22]
Ccna1 (110320587): cyclin-A1 [K06627]
Ccna2 (110320068): cyclin-A2 [K06627]
Skp2 (110328844): S-phase kinase-associated protein 2 isoform X1 [K03875]
Mrps18b (110335547): 28S ribosomal protein S18b, mitochondrial isoform X1 [K16174]
Traf1 (110319363): TNF receptor-associated factor 1 [K03172]
Traf2 (110318405): TNF receptor-associated factor 2 isoform X1 [K03173; EC 2.3.2.27]
Traf3 (110324559): TNF receptor-associated factor 3 isoform X1 [K03174]
Traf5 (110322137): TNF receptor-associated factor 5 isoform X1 [K09849]
Jak3 (110337003): tyrosine-protein kinase JAK3 [K11218; EC 2.7.10.2]
Lyn (110338916): tyrosine-protein kinase Lyn isoform X1 [K05854; EC 2.7.10.2]
Syk (110333852): tyrosine-protein kinase SYK isoform X1 [K05855; EC 2.7.10.2]
Atp6v0d1 (110337411): V-type proton ATPase subunit d 1 [K02146]
Atp6v0d2 (110338819): V-type proton ATPase subunit d 2 [K02146]
Ube3a (110326369): ubiquitin-protein ligase E3A isoform X1 [K10587; EC 2.3.2.26]
Dlg1 (110329715): disks large homolog 1 isoform X1 [K12076]
Scrib (110334588): protein scribble homolog isoform X1 [K16175]
Pxn (110339109): LOW QUALITY PROTEIN: paxillin [K05760]
Bak1 (110338169): bcl-2 homologous antagonist/killer isoform X1 [K14021]
Irf3 (110332836): interferon regulatory factor 3 isoform X1 [K05411]
Psmc1 (110324155): 26S protease regulatory subunit 4 isoform X1 [K03062]
Rb1 (110325233): retinoblastoma-associated protein [K06618]
Rbl1 (110318208): retinoblastoma-like protein 1 isoform X1 [K04681]
Rbl2 (110337191): retinoblastoma-like protein 2 isoform X1 [K16332]
Cdkn1b (110316560): cyclin-dependent kinase inhibitor 1B [K06624]
Ubr4 (110323872): E3 ubiquitin-protein ligase UBR4 [K10691; EC 2.3.2.27]
Jun (110323252): transcription factor AP-1 [K04448]
Chd4 (110316910): chromodomain-helicase-DNA-binding protein 4 [K11643; EC 5.6.2.-]
Hdac2 (110326229): histone deacetylase 2 [K06067; EC 3.5.1.98]
Hdac1 (110322864): histone deacetylase 1 [K06067; EC 3.5.1.98]
Hdac3 (110333513): histone deacetylase 3 [K11404; EC 3.5.1.98]
Hdac4 (110322457): histone deacetylase 4 isoform X1 [K11406; EC 3.5.1.98]
Hdac5 (110332270): histone deacetylase 5 isoform X1 [K11406; EC 3.5.1.98]
Hdac6 (110313282): histone deacetylase 6 [K11407; EC 3.5.1.98]
Hdac7 (110334845): histone deacetylase 7 isoform X1 [K11408; EC 3.5.1.98]
Hdac8 (110313451): histone deacetylase 8 isoform X1 [K11405; EC 3.5.1.98]
Hdac9 (110324240): histone deacetylase 9 isoform X1 [K11409; EC 3.5.1.98]
Hdac10 (110334826): histone deacetylase 10 [K18671; EC 3.5.1.98]
Hdac11 (110316304): histone deacetylase 11 [K11418; EC 3.5.1.98]
Pkm (110328209): pyruvate kinase PKM isoform X1 [K00873; EC 2.7.1.40]
Irf9 (110325811): interferon regulatory factor 9 isoform X1 [K04693]
Dnaja3 (110329983): dnaJ homolog subfamily A member 3, mitochondrial [K09504]
Kat2a (110331092): histone acetyltransferase KAT2A isoform X1 [K06062; EC 2.3.1.48]
Kat2b (110335447): histone acetyltransferase KAT2B isoform X1 [K06062; EC 2.3.1.48]
110324791: transcription initiation factor IIA subunit 1-like [K03122]
Gtf2a1 (110324369): transcription initiation factor IIA subunit 1 isoform X1 [K03122]
Gtf2a1l (110335590): TFIIA-alpha and beta-like factor isoform X1 [K03122]
110313037: transcription initiation factor IIA subunit 2-like [K03123]
Gtf2a2 (110327796): transcription initiation factor IIA subunit 2 [K03123]
Srf (110335542): serum response factor [K04378]
Ikbkg (110313464): NF-kappa-B essential modulator isoform X1 [K07210]
Nfkbia (110324484): NF-kappa-B inhibitor alpha [K04734]
Rasa2 (110327267): ras GTPase-activating protein 2 isoform X1 [K08053]
Cdc42 (110322847): cell division control protein 42 homolog isoform X1 [K04393]
Rac1 (110339030): ras-related C3 botulinum toxin substrate 1 isoform X1 [K04392]
110326378: transforming protein RhoA-like isoform X1 [K04513]
Rhoa (110327907): transforming protein RhoA isoform X1 [K04513]
Scin (110324445): adseverin isoform X1 [K05768]
Gsn (110318956): gelsolin isoform X1 [K05768]
Actn1 (110324934): alpha-actinin-1 isoform X1 [K05699]
Actn4 (110338744): alpha-actinin-4 isoform X1 [K05699]
Cdk4 (110326196): cyclin-dependent kinase 4 [K02089; EC 2.7.11.22]
110323545: cyclin-dependent kinase inhibitor 2A [K06621]
110323643: cyclin-dependent kinase 4 inhibitor [K04685]
Chek1 (110327308): serine/threonine-protein kinase Chk1 isoform X1 [K02216; EC 2.7.11.1]
Cdc20 (110322771): cell division cycle protein 20 homolog [K03363]
Mad1l1 (110312757): mitotic spindle assembly checkpoint protein MAD1 [K06679]
Vac14 (110337386): protein VAC14 homolog isoform X1 [K15305]
Ranbp1 (110329633): ran-specific GTPase-activating protein [K15306]
Polb (110336444): DNA polymerase beta [K02330; EC 2.7.7.7, 4.2.99.-]
Irf7 (110333471): interferon regulatory factor 7 isoform X1 [K09447]
Il6st (110328878): interleukin-6 receptor subunit beta [K05060]
110328063: C-C chemokine receptor type 5 [K04180]
Ccr8 (110328636): C-C chemokine receptor type 8 [K04183]
Ccr3 (110328274): C-C chemokine receptor type 3 [K04178]
Ccr4 (110328578): C-C chemokine receptor type 4 [K04179]
Mapkapk2 (110321250): MAP kinase-activated protein kinase 2 [K04443; EC 2.7.11.1]
Casp8 (110321675): caspase-8 isoform X1 [K04398; EC 3.4.22.61]
Bad (110326250): bcl2-associated agonist of cell death isoform X1 [K02158]
Pmaip1 (110333558): phorbol-12-myristate-13-acetate-induced protein 1 [K10131]
C3 (110335652): complement C3 [K03990]
110314816: MHC class I antigen [K06751]
110314822: MHC class I antigen [K06751]
110314930: MHC class I antigen [K06751]
110314994: MHC class I antigen [K06751]
110335754: MHC class I antigen [K06751]
110335755: MHC class I antigen [K06751]
110335756: MHC class I antigen [K06751]
110315033: MHC class I antigen [K06751]
110315071: MHC class I antigen [K06751]
110335839: MHC class I antigen [K06751]
110335840: MHC class I antigen [K06751]
110335841: MHC class I antigen [K06751]
110315143: MHC class I antigen [K06751]
110315275: MHC class I antigen [K06751]
110315312: MHC class I antigen [K06751]
110335989: MHC class I antigen [K06751]
110336005: MHC class I antigen [K06751]
110336006: MHC class I antigen [K06751]
110336017: MHC class I antigen [K06751]
110315373: MHC class I antigen [K06751]
110336104: MHC class I antigen [K06751]
110315457: MHC class I antigen [K06751]
110315468: MHC class I antigen [K06751]
110315518: MHC class I antigen [K06751]
110314674: MHC class I antigen [K06751]
110314692: MHC class I antigen [K06751]

[Related pathways]
Basal transcription factors; PPAR signaling pathway; MAPK signaling pathway; Chemokine signaling pathway; NF-kappa B signaling pathway; Cell cycle; p53 signaling pathway; Lysosome; PI3K-Akt signaling pathway; Apoptosis; JAK-STAT signaling pathway; B cell receptor signaling pathway; Regulation of actin cytoskeleton; Hepatitis C; Hepatitis B; Human papillomavirus infection; Human T-cell leukemia virus 1 infection; Kaposi sarcoma-associated herpesvirus infection; Epstein-Barr virus infection
